# Lipid metabolism > lipid degradation > sphingolipid degradation

Organism: Utricularia gibba
Source: MapMan bin assignment (PLAZA 5.0)

Lipid metabolism > lipid degradation > sphingolipid degradation > glucosylceramidase (GCD) (2):
- unitig_26.g9976
- unitig_749.g14217

Lipid metabolism > lipid degradation > sphingolipid degradation > ceramidase activities (3):
- unitig_578.g16132
- unitig_578.g16274
- unitig_736.g22897

Lipid metabolism > lipid degradation > sphingolipid degradation > sphingosine kinase (1):
unitig_37.g12341

Lipid metabolism > lipid degradation > sphingolipid degradation > sphingosine-1-phosphate lyase (1):
- unitig_26.g10407

Identifier: 5.7.5
Parent bin: Lipid metabolism > lipid degradation
Child terms with annotated genes: Lipid metabolism > lipid degradation > sphingolipid degradation > glucosylceramidase (GCD) (2); Lipid metabolism > lipid degradation > sphingolipid degradation > ceramidase activities (3); Lipid metabolism > lipid degradation > sphingolipid degradation > sphingosine kinase (1); Lipid metabolism > lipid degradation > sphingolipid degradation > sphingosine-1-phosphate lyase (1)
